# Coenzyme metabolism > chlorophyll metabolism

Organism: Beta vulgaris
Source: MapMan bin assignment (PLAZA 5.0)

Coenzyme metabolism > chlorophyll metabolism > chlorophyll biosynthesis (15):
EL10Ac3g05931, EL10Ac3g07349, EL10Ac5g12540, EL10As13g24050, EL10Ac5g11026, EL10Ac7g16232, EL10Ac8g20486, EL10Ac3g07089, EL10Ac4g10182, EL10Ac9g20697, EL10Ac1g01020, EL10Ac4g09099, EL10Ac4g08118, EL10Ac5g11218, EL10Ac5g11293

Coenzyme metabolism > chlorophyll metabolism > chlorophyll catabolism (13):
EL10Ac2g04388, EL10Ac3g06742, EL10Ac4g08762, EL10Ac2g03908, EL10Ac8g18487, EL10Ac6g13919, EL10Ac9g22627, EL10Ac1g01400, EL10Ac8g19622, EL10Ac6g15748, EL10Ac5g12663, EL10Ac3g06447, EL10Ac5g12705

Coenzyme metabolism > chlorophyll metabolism > chlorophyll homeostasis (2):
EL10Ac1g01819 EL10Ac5g12129

Identifier: 7.13
Parent bin: Coenzyme metabolism
Child terms with annotated genes: Coenzyme metabolism > chlorophyll metabolism > chlorophyll biosynthesis (15); Coenzyme metabolism > chlorophyll metabolism > chlorophyll catabolism (13); Coenzyme metabolism > chlorophyll metabolism > chlorophyll homeostasis (2)
